Organism: Hirschia baltica ATCC 49814. Proteins placed by automatic annotation (unreviewed entries).

Sub-pathway: dimethylallyl diphosphate from (2E)-4-hydroxy-3-methylbutenyl diphosphate
Step 1 of 1: 4-hydroxy-3-methylbut-2-enyl diphosphate reductase (EC 1.17.7.4). Genes: ispH (Hbal_1046, C6XRA8)
  isopentenyl diphosphate + 2 oxidized [2Fe-2S]-[ferredoxin] + H2O = (2E)-4-hydroxy-3-methylbut-2-enyl diphosphate + 2 reduced [2Fe-2S]-[ferredoxin] + 2 H(+) [RHEA:24488]
  dimethylallyl diphosphate + 2 oxidized [2Fe-2S]-[ferredoxin] + H2O = (2E)-4-hydroxy-3-methylbut-2-enyl diphosphate + 2 reduced [2Fe-2S]-[ferredoxin] + 2 H(+) [RHEA:24825]

Pathway: dimethylallyl diphosphate biosynthesis (isoprenoid biosynthesis) in Hirschia baltica ATCC 49814.
